Two-component system - Deinococcus geothermalis
KEGG pathway dge02020
Organism: Deinococcus geothermalis (Prokaryotes > Bacteria > Deinococcota > Deinococcus)
Projected from a reference pathway through KEGG orthologs, so not all of it need apply to this organism.
Class: Environmental Information Processing > Signal transduction

Two-component signal transduction systems enable bacteria to sense, respond, and adapt to changes in their environment or in their intracellular state. Each two-component system consists of a sensor protein-histidine kinase (HK) and a response regulator (RR). In the prototypical two-component pathway, the sensor HK phosphorylates its own conserved His residue in response to a signal(s) in the environment. Subsequently, the phosphoryl group of HK is transferred onto a specific Asp residue on the RR. The activated RR can then effect changes in cellular physiology, often by regulating gene expression. Two-component pathways thus often enable cells to sense and respond to stimuli by inducing changes in transcription.

[Interactions and regulation (reference wiring, genes placed by orthology)]
- Dgeo_0195 [phoB1] induces expression of Dgeo_2364 [ALP]/Dgeo_3000 [ALP].
- Potassium cation activates Dgeo_2852 [kdpD]/subunit [kdpD].

[Genes]
- Dgeo_0195: two component transcriptional regulator, winged helix family [K07658]
- Dgeo_2364: Alkaline phosphatase [K01077; EC 3.1.3.1]
- Dgeo_3000: Alkaline phosphatase [K01077; EC 3.1.3.1]
- Dgeo_0649: phosphate ABC transporter substrate-binding protein, PhoT family [K02040]
- Dgeo_2149: two component transcriptional regulator, winged helix family [K07665]
- Dgeo_2852: potassium-transporting ATPase, [K07646; EC 2.7.13.3]
- subunit: two-component system, OmpR family, sensor histidine kinase KdpD [K07646; EC 2.7.13.3]
- Dgeo_2850: potassium-transporting ATPase, [K01546]
- Dgeo_2849: Potassium-translocating P-type ATPase, [K01547; EC 7.2.2.6]
- Dgeo_2851: potassium-transporting ATPase, [K01548]
